A KEGG organism pathway
Organism: Dermatophagoides pteronyssinus (European house dust mite) (Eukaryotes > Animals > other Arthropods > Chelicerates)
Genes are placed on KEGG's reference pathway by orthology. The organism may not use every step.

Reaction sequence 1
(1) Pyruvate + Thiamin diphosphate => 2-(alpha-Hydroxyethyl)thiamine diphosphate. Pyruvate + Thiamin diphosphate <=> 2-(alpha-Hydroxyethyl)thiamine diphosphate + CO2 (R00014, EC 1.2.4.1). Catalysed by pyruvate dehydrogenase E1 component subunit alpha: 113790132, 113798564; pyruvate dehydrogenase E1 component subunit beta: Pdhb (113794672).
(2) 2-(alpha-Hydroxyethyl)thiamine diphosphate + Enzyme N6-(lipoyl)lysine <=> [Dihydrolipoyllysine-residue acetyltransferase] S-acetyldihydrolipoyllysine + Thiamin diphosphate (R03270, EC 1.2.4.1). Catalysed by pyruvate dehydrogenase E1 component subunit alpha: 113790132, 113798564; pyruvate dehydrogenase E1 component subunit beta: Pdhb.
(3) [Dihydrolipoyllysine-residue acetyltransferase] S-acetyldihydrolipoyllysine => Acetyl-CoA + Enzyme N6-(dihydrolipoyl)lysine. Acetyl-CoA + Enzyme N6-(dihydrolipoyl)lysine <=> CoA + [Dihydrolipoyllysine-residue acetyltransferase] S-acetyldihydrolipoyllysine (R02569, EC 2.3.1.12). Catalysed by pyruvate dehydrogenase E2 component (dihydrolipoyllysine-residue acetyltransferase): muc (113793449).
  Alternative to steps 1-3: Pyruvate => Acetyl-CoA. Pyruvate + CoA + NAD+ <=> Acetyl-CoA + CO2 + NADH + H+ (R00209, EC 1.2.1.104). Catalysed by pyruvate dehydrogenase E1 component subunit alpha: 113790132, 113798564; pyruvate dehydrogenase E1 component subunit beta: Pdhb; dihydrolipoyl dehydrogenase: 113797935; pyruvate dehydrogenase E2 component (dihydrolipoyllysine-residue acetyltransferase): muc.
(4) Enzyme N6-(dihydrolipoyl)lysine <=> Enzyme N6-(lipoyl)lysine. Enzyme N6-(dihydrolipoyl)lysine + NAD+ <=> Enzyme N6-(lipoyl)lysine + NADH + H+ (R07618, EC 1.8.1.4). Catalysed by dihydrolipoyl dehydrogenase: 113797935.

Reaction sequence 2
(1) Glycine + Lipoylprotein <=> [Protein]-S8-aminomethyldihydrolipoyllysine + CO2 (R03425, EC 1.4.4.2). Catalysed by glycine cleavage system P protein (glycine dehydrogenase): 113789946.
(2) [Protein]-S8-aminomethyldihydrolipoyllysine + Tetrahydrofolate <=> Dihydrolipoylprotein + 5,10-Methylenetetrahydrofolate + Ammonia (R04125, EC 2.1.2.10). Catalysed by glycine cleavage system T protein (aminomethyltransferase): 113797404.
(3) Dihydrolipoylprotein <=> Lipoylprotein. Dihydrolipoylprotein + NAD+ <=> Lipoylprotein + NADH + H+ (R03815, EC 1.8.1.4). Catalysed by dihydrolipoyl dehydrogenase: 113797935.
(4) From the substrate of step 2: Glycine + Tetrahydrofolate => Ammonia + 5,10-Methylenetetrahydrofolate. Glycine + Tetrahydrofolate + NAD+ <=> 5,10-Methylenetetrahydrofolate + Ammonia + CO2 + NADH + H+ (R01221, EC 1.4.1.27). Catalysed by glycine cleavage system P protein (glycine dehydrogenase): 113789946; dihydrolipoyl dehydrogenase: 113797935; glycine cleavage system T protein (aminomethyltransferase): 113797404; glycine cleavage system H protein: ppl (113790410).

Reaction sequence 3
(1) Octanoyl-[acp] => [Glycine cleavage system H]-N6-octanoyl-L-lysine. Octanoyl-[acp] + Glycine cleavage system H <=> [Glycine cleavage system H]-N6-octanoyl-L-lysine + Acyl-carrier protein (R12428, EC 2.3.1.181). Catalysed by lipoyl(octanoyl) transferase 2: Lipt2 (113798902).
(2) [Glycine cleavage system H]-N6-octanoyl-L-lysine => Dihydrolipoylprotein. [Glycine cleavage system H]-N6-octanoyl-L-lysine + [Fe-S] cluster scaffold protein carrying a [4Fe-4S]2+ cluster + 2 S-Adenosyl-L-methionine + 2 Reduced [2Fe-2S] ferredoxin + 8 H+ <=> Dihydrolipoylprotein + [Fe-S] cluster scaffold protein + 2 Hydrogen sulfide + 4 Fe2+ + 2 L-Methionine + 2 5'-Deoxyadenosine + 2 Oxidized [2Fe-2S] ferredoxin (R12424, EC 2.8.1.8). Catalysed by lipoyl synthase: Las (113790966).
(3) Dihydrolipoylprotein => Enzyme N6-(dihydrolipoyl)lysine. Dihydrolipoylprotein + Lipoyl-carrier protein E2 <=> Glycine cleavage system H + Enzyme N6-(dihydrolipoyl)lysine (R12432, EC 2.3.1.204). Catalysed by lipoyltransferase 1: Lipt1 (113793514).

Reaction sequence 4
(1) Octanoyl-[acp] => [Lipoyl-carrier protein E2]-N6-octanoyl-L-lysine. Octanoyl-[acp] + Lipoyl-carrier protein E2 <=> [Lipoyl-carrier protein E2]-N6-octanoyl-L-lysine + Acyl-carrier protein (R12427, EC 2.3.1.181). Catalysed by lipoyltransferase 1: Lipt1.
(2) [Lipoyl-carrier protein E2]-N6-octanoyl-L-lysine => Enzyme N6-(dihydrolipoyl)lysine. [Lipoyl-carrier protein E2]-N6-octanoyl-L-lysine + [Fe-S] cluster scaffold protein carrying a [4Fe-4S]2+ cluster + 2 S-Adenosyl-L-methionine + 2 Reduced [2Fe-2S] ferredoxin + 8 H+ <=> Enzyme N6-(dihydrolipoyl)lysine + [Fe-S] cluster scaffold protein + 2 Hydrogen sulfide + 4 Fe2+ + 2 L-Methionine + 2 5'-Deoxyadenosine + 2 Oxidized [2Fe-2S] ferredoxin (R12423, EC 2.8.1.8). Catalysed by lipoyl synthase: Las.
(3) From the substrate of step 1: Octanoyl-[acp] => [Glycine cleavage system H]-N6-octanoyl-L-lysine. Reaction R12428 (Lipt2), as in step 1 of reaction sequence 3.
(4) [Glycine cleavage system H]-N6-octanoyl-L-lysine => Dihydrolipoylprotein. Reaction R12424 (Las), as in step 2 of reaction sequence 3.

Further reactions
  Links Enzyme N6-(dihydrolipoyl)lysine + 2-Methylpropanoyl-CoA and [Dihydrolipoyllysine-residue (2-methylpropanoyl)transferase] S-(2-methylpropanoyl)dihydrolipoyllysine. 2-Methylpropanoyl-CoA + Enzyme N6-(dihydrolipoyl)lysine <=> CoA + [Dihydrolipoyllysine-residue (2-methylpropanoyl)transferase] S-(2-methylpropanoyl)dihydrolipoyllysine (R02662, EC 2.3.1.168). Catalysed by 2-oxoisovalerate dehydrogenase E2 component (dihydrolipoyl transacylase): Dbct (113789500).
  Links Enzyme N6-(dihydrolipoyl)lysine + (S)-2-Methylbutanoyl-CoA and [Dihydrolipoyllysine-residue (2-methylpropanoyl)transferase] S-(2-methylbutanoyl)dihydrolipoyllysine. (S)-2-Methylbutanoyl-CoA + Enzyme N6-(dihydrolipoyl)lysine <=> CoA + [Dihydrolipoyllysine-residue (2-methylpropanoyl)transferase] S-(2-methylbutanoyl)dihydrolipoyllysine (R03174, EC 2.3.1.168). Catalysed by 2-oxoisovalerate dehydrogenase E2 component (dihydrolipoyl transacylase): Dbct.
  Links Enzyme N6-(dihydrolipoyl)lysine + 3-Methylbutanoyl-CoA and [Dihydrolipoyllysine-residue (2-methylpropanoyl)transferase] S-(3-methylbutanoyl)dihydrolipoyllysine. 3-Methylbutanoyl-CoA + Enzyme N6-(dihydrolipoyl)lysine <=> CoA + [Dihydrolipoyllysine-residue (2-methylpropanoyl)transferase] S-(3-methylbutanoyl)dihydrolipoyllysine (R04097, EC 2.3.1.168). Catalysed by 2-oxoisovalerate dehydrogenase E2 component (dihydrolipoyl transacylase): Dbct.
  2-Oxoglutarate + Thiamin diphosphate => 3-Carboxy-1-hydroxypropyl-ThPP. 2-Oxoglutarate + Thiamin diphosphate <=> 3-Carboxy-1-hydroxypropyl-ThPP + CO2 (R00621, EC 1.2.4.2). Catalysed by 2-oxoglutarate dehydrogenase E1 component: Ogdh (113788776).
  3-Carboxy-1-hydroxypropyl-ThPP + Enzyme N6-(lipoyl)lysine <=> [Dihydrolipoyllysine-residue succinyltransferase] S-succinyldihydrolipoyllysine + Thiamin diphosphate (R03316, EC 1.2.4.2). Catalysed by 2-oxoglutarate dehydrogenase E1 component: Ogdh.
  Links Thiamin diphosphate + 3-Methyl-2-oxobutanoic acid and 2-Methyl-1-hydroxypropyl-ThPP. 3-Methyl-2-oxobutanoic acid + Thiamin diphosphate <=> 2-Methyl-1-hydroxypropyl-ThPP + CO2 (R07599, EC 1.2.4.4). Catalysed by 2-oxoisovalerate dehydrogenase E1 component subunit alpha: 113793815, BckdhA (113796636); 2-oxoisovalerate dehydrogenase E1 component subunit beta: BckdhB (113790813).
  Links 2-Methyl-1-hydroxypropyl-ThPP + Enzyme N6-(lipoyl)lysine and Thiamin diphosphate + [Dihydrolipoyllysine-residue (2-methylpropanoyl)transferase] S-(2-methylpropanoyl)dihydrolipoyllysine. 2-Methyl-1-hydroxypropyl-ThPP + Enzyme N6-(lipoyl)lysine <=> [Dihydrolipoyllysine-residue (2-methylpropanoyl)transferase] S-(2-methylpropanoyl)dihydrolipoyllysine + Thiamin diphosphate (R07600, EC 1.2.4.4). Catalysed by 2-oxoisovalerate dehydrogenase E1 component subunit alpha: 113793815, BckdhA; 2-oxoisovalerate dehydrogenase E1 component subunit beta: BckdhB.
  Links Thiamin diphosphate + 4-Methyl-2-oxopentanoate and 3-Methyl-1-hydroxybutyl-ThPP. 4-Methyl-2-oxopentanoate + Thiamin diphosphate <=> 3-Methyl-1-hydroxybutyl-ThPP + CO2 (R07601, EC 1.2.4.4). Catalysed by 2-oxoisovalerate dehydrogenase E1 component subunit alpha: 113793815, BckdhA; 2-oxoisovalerate dehydrogenase E1 component subunit beta: BckdhB.
  Links 3-Methyl-1-hydroxybutyl-ThPP + Enzyme N6-(lipoyl)lysine and Thiamin diphosphate + [Dihydrolipoyllysine-residue (2-methylpropanoyl)transferase] S-(3-methylbutanoyl)dihydrolipoyllysine. 3-Methyl-1-hydroxybutyl-ThPP + Enzyme N6-(lipoyl)lysine <=> [Dihydrolipoyllysine-residue (2-methylpropanoyl)transferase] S-(3-methylbutanoyl)dihydrolipoyllysine + Thiamin diphosphate (R07602, EC 1.2.4.4). Catalysed by 2-oxoisovalerate dehydrogenase E1 component subunit alpha: 113793815, BckdhA; 2-oxoisovalerate dehydrogenase E1 component subunit beta: BckdhB.
  Links Thiamin diphosphate + (S)-3-Methyl-2-oxopentanoic acid and 2-Methyl-1-hydroxybutyl-ThPP. (S)-3-Methyl-2-oxopentanoic acid + Thiamin diphosphate <=> 2-Methyl-1-hydroxybutyl-ThPP + CO2 (R07603, EC 1.2.4.4). Catalysed by 2-oxoisovalerate dehydrogenase E1 component subunit alpha: 113793815, BckdhA; 2-oxoisovalerate dehydrogenase E1 component subunit beta: BckdhB.
  Links 2-Methyl-1-hydroxybutyl-ThPP + Enzyme N6-(lipoyl)lysine and Thiamin diphosphate + [Dihydrolipoyllysine-residue (2-methylpropanoyl)transferase] S-(2-methylbutanoyl)dihydrolipoyllysine. 2-Methyl-1-hydroxybutyl-ThPP + Enzyme N6-(lipoyl)lysine <=> [Dihydrolipoyllysine-residue (2-methylpropanoyl)transferase] S-(2-methylbutanoyl)dihydrolipoyllysine + Thiamin diphosphate (R07604, EC 1.2.4.4). Catalysed by 2-oxoisovalerate dehydrogenase E1 component subunit alpha: 113793815, BckdhA; 2-oxoisovalerate dehydrogenase E1 component subunit beta: BckdhB.
  Thiamin diphosphate + 2-Oxoadipate => 4-Carboxy-1-hydroxybutyryl-ThPP. 2-Oxoadipate + Thiamin diphosphate <=> 4-Carboxy-1-hydroxybutyryl-ThPP + CO2 (R13166, EC 1.2.4.-). Catalysed by 2-oxoadipate dehydrogenase E1 component: 113789891.
  4-Carboxy-1-hydroxybutyryl-ThPP + Enzyme N6-(lipoyl)lysine <=> [Dihydrolipoyllysine-residue succinyltransferase] S-glutaryldihydrolipoyllysine + Thiamin diphosphate (R13167, EC 1.2.4.-). Catalysed by 2-oxoadipate dehydrogenase E1 component: 113789891.
  [Dihydrolipoyllysine-residue succinyltransferase] S-glutaryldihydrolipoyllysine => Enzyme N6-(dihydrolipoyl)lysine + Glutaryl-CoA. Glutaryl-CoA + Enzyme N6-(dihydrolipoyl)lysine <=> CoA + [Dihydrolipoyllysine-residue succinyltransferase] S-glutaryldihydrolipoyllysine (R02571, EC 2.3.1.61). Catalysed by 2-oxoglutarate dehydrogenase E2 component (dihydrolipoamide succinyltransferase): 113794249.
  [Dihydrolipoyllysine-residue succinyltransferase] S-succinyldihydrolipoyllysine => Succinyl-CoA + Enzyme N6-(dihydrolipoyl)lysine. Succinyl-CoA + Enzyme N6-(dihydrolipoyl)lysine <=> CoA + [Dihydrolipoyllysine-residue succinyltransferase] S-succinyldihydrolipoyllysine (R02570, EC 2.3.1.61). Catalysed by 2-oxoglutarate dehydrogenase E2 component (dihydrolipoamide succinyltransferase): 113794249.
  Lipoyl-AMP => Enzyme N6-(lipoyl)lysine. Lipoyl-AMP + Lipoyl-carrier protein E2 <=> Enzyme N6-(lipoyl)lysine + AMP (R12450). Catalysed by lipoyltransferase 1: Lipt1.

The pathway described above: Lipoic acid metabolism - Dermatophagoides pteronyssinus (European house dust mite)
KEGG pathway dpte00785
Class: Metabolism > Metabolism of cofactors and vitamins

Modules complete in this genome
  Glycine cleavage system (M00621)
  Pyruvate oxidation, pyruvate => acetyl-CoA (M00307)
  Lipoic acid biosynthesis, eukaryotes, octanoyl-ACP => dihydrolipoyl-H (M00882)
  Lipoic acid biosynthesis, animals and bacteria, octanoyl-ACP => dihydrolipoyl-H => dihydrolipoyl-E2 (M00883)
